Tricarboxylic acid cycle in Bacteroides caecimuris

Class: Carbohydrate metabolism. Proteins placed by automatic annotation (unreviewed entries).

Sub-pathway: isocitrate from oxaloacetate
Step 1 of 2: citrate synthase (unknown stereospecificity) (EC 2.3.3.16); citrate (Si)-synthase (EC 2.3.3.1). Genes: A4V03_13480 (A0A1C7H0Q7)
  oxaloacetate + acetyl-CoA + H2O = citrate + CoA + H(+) [RHEA:16845]
Step 2 of 2: aconitate hydratase (EC 4.2.1.3). Genes: A4V03_13490 (A0A1C7H3R2)
  citrate = D-threo-isocitrate [RHEA:10336]
